Organism: Carica papaya
Source: PlantRegMap
Method: promoter motif matches that lie in conserved elements or pass the FunTFBS conservation filter

Targets with a functional binding site (FunTFBS) (6):
evm.TU.supercontig_10.193, evm.TU.supercontig_10.194, evm.TU.supercontig_18.7, evm.TU.supercontig_3.269, evm.TU.supercontig_70.44, evm.TU.supercontig_8.204

Targets with a motif in a conserved element (123):
evm.TU.supercontig_83.31, evm.TU.supercontig_53.41, evm.TU.supercontig_200.10, evm.TU.supercontig_126.43, evm.TU.supercontig_340.8, evm.TU.supercontig_13.172, evm.TU.supercontig_129.53, evm.TU.supercontig_2.317, evm.TU.supercontig_13.221, evm.TU.supercontig_8.183, evm.TU.supercontig_174.9, evm.TU.supercontig_205.7, evm.TU.supercontig_104.40, evm.TU.supercontig_6.327, evm.TU.contig_28668, evm.TU.supercontig_179.50, evm.TU.supercontig_106.51, evm.TU.supercontig_74.15, evm.TU.supercontig_25.172, evm.TU.supercontig_209.20, evm.TU.supercontig_6.133, evm.TU.supercontig_25.196, evm.TU.supercontig_26.35, evm.TU.supercontig_182.8, evm.TU.supercontig_215.3,
evm.TU.supercontig_91.31, evm.TU.supercontig_114.18, evm.TU.supercontig_27.208, evm.TU.supercontig_36.16, evm.TU.supercontig_258.11, evm.TU.supercontig_104.10, evm.TU.supercontig_33.179, evm.TU.supercontig_19.99, evm.TU.supercontig_106.52, evm.TU.contig_30383, evm.TU.supercontig_244.2, evm.TU.supercontig_81.68, evm.TU.supercontig_53.40, evm.TU.supercontig_1.229, evm.TU.supercontig_46.28, gevm.TU.contig_26343.6, evm.TU.supercontig_36.175, evm.TU.supercontig_70.55, evm.TU.supercontig_67.78, evm.TU.supercontig_6.8, evm.TU.supercontig_5.349, evm.TU.supercontig_19.186, evm.TU.supercontig_19.272, evm.TU.supercontig_11.144, evm.TU.supercontig_195.36,
evm.TU.supercontig_80.82, evm.TU.supercontig_53.5, evm.TU.supercontig_167.9, evm.TU.supercontig_36.77, evm.TU.supercontig_40.65, evm.TU.supercontig_140.15, evm.TU.supercontig_130.51, evm.TU.supercontig_212.1, evm.TU.supercontig_28.25, evm.TU.supercontig_14.82, evm.TU.supercontig_31.92, evm.TU.supercontig_96.20, evm.TU.supercontig_53.117, evm.TU.supercontig_10.202, evm.TU.supercontig_9.326, evm.TU.supercontig_208.8, evm.TU.supercontig_80.106, evm.TU.supercontig_10.24, evm.TU.supercontig_45.37, evm.TU.supercontig_119.30, evm.TU.supercontig_42.141, evm.TU.supercontig_62.151, evm.TU.supercontig_42.40, evm.TU.supercontig_46.126, evm.TU.supercontig_18.176,
evm.TU.supercontig_87.76, evm.TU.supercontig_62.166, evm.TU.supercontig_27.250, evm.TU.supercontig_80.42, evm.TU.supercontig_128.65, evm.TU.supercontig_16.51, evm.TU.supercontig_116.89, evm.TU.supercontig_58.116, evm.TU.supercontig_6.132, evm.TU.supercontig_119.94, evm.TU.supercontig_5.2, evm.TU.supercontig_231.4, evm.TU.supercontig_5.358, evm.TU.supercontig_182.1, evm.TU.supercontig_62.140, evm.TU.supercontig_81.84, evm.TU.supercontig_6.321, evm.TU.supercontig_53.37, evm.TU.supercontig_92.73, evm.TU.supercontig_16.170, evm.TU.supercontig_14.241, evm.TU.supercontig_145.13, evm.TU.supercontig_84.64, evm.TU.supercontig_28.61, evm.TU.supercontig_62.94,
evm.TU.supercontig_196.6, evm.TU.supercontig_6.306, evm.TU.supercontig_129.48, evm.TU.supercontig_53.149, evm.TU.supercontig_23.148, evm.TU.supercontig_92.82, evm.TU.supercontig_18.34, evm.TU.supercontig_33.178, evm.TU.supercontig_126.42, evm.TU.supercontig_45.24, evm.TU.supercontig_594.1, evm.TU.supercontig_131.91, evm.TU.supercontig_55.188, evm.TU.supercontig_97.20, evm.TU.supercontig_16.166, evm.TU.supercontig_549.3, evm.TU.supercontig_1120.1, evm.TU.supercontig_80.117, evm.TU.supercontig_34.140, evm.TU.supercontig_6.50, evm.TU.supercontig_78.18, evm.TU.supercontig_3.141, evm.TU.supercontig_701.3

Regulon: evm.TU.supercontig_83.99 targets
